Menaquinone biosynthesis in Thermobaculum terrenum ATCC BAA-798

Class: Quinol/quinone metabolism. Proteins placed by automatic annotation (unreviewed entries).

Sub-pathway: menaquinol from 1,4-dihydroxy-2-naphthoate
Step 1 of 2: 1,4-dihydroxy-2-naphthoate polyprenyltransferase (EC 2.5.1.74). Genes: menA (Tter_1230, D1CBH3)
  an all-trans-polyprenyl diphosphate + 1,4-dihydroxy-2-naphthoate + H(+) = a 2-demethylmenaquinol + CO2 + diphosphate [RHEA:26478]
Step 2 of 2: demethylmenaquinone methyltransferase (EC 2.1.1.163). Genes: menG (Tter_0503, D1CER8)
  a 2-demethylmenaquinol + S-adenosyl-L-methionine = a menaquinol + S-adenosyl-L-homocysteine + H(+) [RHEA:42640]

Not placed at a step:
Member: o-succinylbenzoate--CoA ligase (EC 6.2.1.26). Genes: menE (Tter_1229, D1CBH2)
  2-succinylbenzoate + ATP + CoA = 2-succinylbenzoyl-CoA + AMP + diphosphate [RHEA:17009]
Member: 2-succinyl-5-enolpyruvyl-6-hydroxy-3-cyclohexene-1-carboxylic-acid synthase (EC 2.2.1.9). Genes: menD (Tter_1233, D1CBH6)
  isochorismate + 2-oxoglutarate + H(+) = 5-enolpyruvoyl-6-hydroxy-2-succinyl-cyclohex-3-ene-1-carboxylate + CO2 [RHEA:25593]
Member: 2-succinyl-6-hydroxy-2,4-cyclohexadiene-1-carboxylate synthase (EC 4.2.99.20). Genes: menH (Tter_1232, D1CBH5)
  5-enolpyruvoyl-6-hydroxy-2-succinyl-cyclohex-3-ene-1-carboxylate = (1R,6R)-6-hydroxy-2-succinyl-cyclohexa-2,4-diene-1-carboxylate + pyruvate [RHEA:25597]
Member: 1,4-dihydroxy-2-naphthoyl-CoA synthase (EC 4.1.3.36). Genes: menB (Tter_1231, D1CBH4)
  2-succinylbenzoyl-CoA + H(+) = 1,4-dihydroxy-2-naphthoyl-CoA + H2O [RHEA:26562]
Other members. Genes: Tter_0823 (D1CFN4)
